Chondroitin sulfate biosynthesis in Grantiella picta

Class: Glycan metabolism. Proteins placed by automatic annotation (unreviewed entries).

Member: protein xylosyltransferase (EC 2.4.2.26). Genes: Xylt2 (GRAPIC_R07427, A0A7K6E495), Xylt1 (GRAPIC_R07090, A0A7K6EUD0)
  L-seryl-[protein] + UDP-alpha-D-xylose = 3-O-(beta-D-xylosyl)-L-seryl-[protein] + UDP + H(+) [RHEA:50192]
